L-leucine biosynthesis in Microlunatus kandeliicorticis

Class: Amino-acid biosynthesis. Proteins placed by automatic annotation (unreviewed entries).

Sub-pathway: L-leucine from 3-methyl-2-oxobutanoate
Step 1 of 4: 2-isopropylmalate synthase (EC 2.3.3.13). Genes: leuA (FHX74_003461, A0A7W3IVE7)
  3-methyl-2-oxobutanoate + acetyl-CoA + H2O = (2S)-2-isopropylmalate + CoA + H(+) [RHEA:21524]
Step 2 of 4: 3-isopropylmalate dehydratase (EC 4.2.1.33). Genes: leuC (FHX74_003088, A0A7W3IUD7), leuD (FHX74_003087, A0A7W3P6V2)
  (2R,3S)-3-isopropylmalate = (2S)-2-isopropylmalate [RHEA:32287]
Step 4 of 4: branched-chain-amino-acid transaminase (EC 2.6.1.42). Genes: FHX74_003110 (A0A7W3IUK8)
  L-valine + 2-oxoglutarate = 3-methyl-2-oxobutanoate + L-glutamate [RHEA:24813]
  L-leucine + 2-oxoglutarate = 4-methyl-2-oxopentanoate + L-glutamate [RHEA:18321]
  L-isoleucine + 2-oxoglutarate = (S)-3-methyl-2-oxopentanoate + L-glutamate [RHEA:24801]
